MapMan bin: Protein homeostasis > ubiquitin-proteasome system > membrane-associated protein degradation > ER-associated protein degradation (ERAD) > HRD1 E3 ubiquitin ligase complex
Species: Oryza sativa Kitaake
Database: MapMan bin assignment (PLAZA 5.0)
Identifier: 19.2.4.2.1
Parent bin: Protein homeostasis > ubiquitin-proteasome system > membrane-associated protein degradation > ER-associated protein degradation (ERAD)
Child terms with annotated genes: Protein homeostasis > ubiquitin-proteasome system > membrane-associated protein degradation > ER-associated protein degradation (ERAD) > HRD1 E3 ubiquitin ligase complex > E3 ubiquitin ligase component HRD1 (1); Protein homeostasis > ubiquitin-proteasome system > membrane-associated protein degradation > ER-associated protein degradation (ERAD) > HRD1 E3 ubiquitin ligase complex > E2 ubiquitin-conjugating component Ubc7/13/14 (2); Protein homeostasis > ubiquitin-proteasome system > membrane-associated protein degradation > ER-associated protein degradation (ERAD) > HRD1 E3 ubiquitin ligase complex > adaptor protein component HRD3 (1); Protein homeostasis > ubiquitin-proteasome system > membrane-associated protein degradation > ER-associated protein degradation (ERAD) > HRD1 E3 ubiquitin ligase complex > substrate recruitment component OS9 (1); Protein homeostasis > ubiquitin-proteasome system > membrane-associated protein degradation > ER-associated protein degradation (ERAD) > HRD1 E3 ubiquitin ligase complex > associated plant-specific component EBS7 (1); Protein homeostasis > ubiquitin-proteasome system > membrane-associated protein degradation > ER-associated protein degradation (ERAD) > HRD1 E3 ubiquitin ligase complex > associated plant-specific component PAWH (1)

Protein homeostasis > ubiquitin-proteasome system > membrane-associated protein degradation > ER-associated protein degradation (ERAD) > HRD1 E3 ubiquitin ligase complex > E3 ubiquitin ligase component HRD1 (1):
OsKitaake06g126600

Protein homeostasis > ubiquitin-proteasome system > membrane-associated protein degradation > ER-associated protein degradation (ERAD) > HRD1 E3 ubiquitin ligase complex > E2 ubiquitin-conjugating component Ubc7/13/14 (2):
OsKitaake05g187300, OsKitaake01g394100

Protein homeostasis > ubiquitin-proteasome system > membrane-associated protein degradation > ER-associated protein degradation (ERAD) > HRD1 E3 ubiquitin ligase complex > adaptor protein component HRD3 (1):
OsKitaake03g117300

Protein homeostasis > ubiquitin-proteasome system > membrane-associated protein degradation > ER-associated protein degradation (ERAD) > HRD1 E3 ubiquitin ligase complex > substrate recruitment component OS9 (1):
- OsKitaake06g231300

Protein homeostasis > ubiquitin-proteasome system > membrane-associated protein degradation > ER-associated protein degradation (ERAD) > HRD1 E3 ubiquitin ligase complex > associated plant-specific component EBS7 (1):
OsKitaake04g253700

Protein homeostasis > ubiquitin-proteasome system > membrane-associated protein degradation > ER-associated protein degradation (ERAD) > HRD1 E3 ubiquitin ligase complex > associated plant-specific component PAWH (1):
- OsKitaake03g337000
